MapMan bin: Lipid metabolism > lipid degradation > triacylglycerol lipase activities > diacyl-/triacylglycerol lipase activities > lipase (Patatin/SDP)
Species: Salvia bowleyana
Database: MapMan bin assignment (PLAZA 5.0)
Identifier: 5.7.1.2.1
Parent bin: Lipid metabolism > lipid degradation > triacylglycerol lipase activities > diacyl-/triacylglycerol lipase activities

Genes assigned to this bin (3):
- SalBow1G5908
- SalBow6G3928
- SalBow6G6147
